# Hippo signaling pathway - fly - Pieris napi (green-veined white)
KEGG pathway pnap04391
Organism: Pieris napi (green-veined white) (Eukaryotes > Animals > Insects > Lepidoptera)
The steps and any description are KEGG's general ones. This genome's genes are matched to them by orthology.
Class: Environmental Information Processing > Signal transduction

Interactions and regulation (reference wiring, genes placed by orthology)
* Key: -> activation, -| inhibition, => induced expression, =| repressed expression, --- binding, -+- dissociation, ..> indirect effect, -/- lost interaction, ... state change.
* ds --- ft
* ft -| dachs (indirect effect)
* ft -> ex
* dachs -| wts
* wts -| yki (phosphorylation)
* ex --- Mer
* ex -> hpo
* Mer --- kibra
* Mer -> sav
* kibra -> sav
* hpo -> wts; mats (phosphorylation)
* ed --- ed
* ed --- 125057293 [ACTB_G1]/125057294 [ACTB_G1]
* 125057293 [ACTB_G1]/125057294 [ACTB_G1] -| wts (indirect effect)
* dco -> ft (phosphorylation)
* lft -> ft
* l(2)gl -| aPKC
* Gug --- ft
* app -> dachs (indirect effect)
* bsk -| wts (indirect effect)
* the complex of yki + scalloped => Cyce; Myc; ex; kibra; crb; dally; wg; vn; 125057202 [KRN]
* crb --- crb
* crb -> ex
* jub -| sav; wts
* l(2)gl -| yki (indirect effect)
* the complex of hth + yki => Myc

Genes
* lft (125059974): protein limb expression 1 homolog isoform X1 [K16673]
* ds (125051255): protein dachsous isoform X1 [K16507]
* ft (125059905): cadherin-related tumor suppressor [K16669]
* dco (125057027): casein kinase I [K08960; EC 2.7.11.1]
* Gug (125048590): arginine-glutamic acid dipeptide repeats protein [K05628]
* app (125060209): palmitoyltransferase ZDHHC9 [K16675; EC 2.3.1.225]
* 125058697: lipoma-preferred partner homolog [K16676]
* 125062342: lipoma-preferred partner homolog [K16676]
* dachs (125048660): unconventional myosin-IXb isoform X1 [K16677]
* l(2)gl (125057733): lethal(2) giant larvae protein homolog 1 isoform X1 [K06094]
* aPKC (125060686): atypical protein kinase C isoform X1 [K06069; EC 2.7.11.13]
* mts (125060622): serine/threonine-protein phosphatase 2A catalytic subunit beta isoform [K04382; EC 3.1.3.16]
* Pp2A-29B (125054405): serine/threonine-protein phosphatase PP2A 65 kDa regulatory subunit [K03456]
* tws (125063119): serine/threonine-protein phosphatase 2A 55 kDa regulatory subunit B alpha isoform isoform X1 [K04354]
* bsk (125060634): stress-activated protein kinase JNK isoform X1 [K04440; EC 2.7.11.24]
* ed (125052171): hemicentin-2 isoform X1 [K16680]
* 125057293: actin-5C [K05692]
* 125057294: actin, cytoplasmic A3a [K05692]
* crb (125063627): protein crumbs [K16681]
* baz (125054758): partitioning defective 3 homolog isoform X1 [K04237]
* par-6 (125059635): partitioning defective protein 6 [K06093]
* sdt (125052054): protein PALS1 isoform X1 [K06091]
* Patj (125050048): patj homolog isoform X1 [K06095]
* jub (125055802): LIM domain-containing protein jub [K16682]
* scrib (125060291): protein lap4 isoform X1 [K16175]
* dlg1 (125054990): disks large 1 tumor suppressor protein isoform X1 [K12076]
* 125053379: disks large homolog 2-like [K12076]
* Dlg5 (125060641): disks large homolog 5 isoform X1 [K24050]
* ex (125055520): protein expanded [K16683]
* Mer (125056123): merlin [K16684]
* kibra (125056577): protein kibra isoform X1 [K16685]
* hpo (125059504): serine/threonine-protein kinase 4 isoform X1 [K04412]
* sav (125053901): protein salvador homolog 1 [K16686]
* wts (125058026): serine/threonine-protein kinase Warts [K08791; EC 2.7.11.1]
* mats (125049935): MOB kinase activator-like 1 [K06685]
* yki (125052707): transcriptional coactivator YAP1 isoform X1 [K16687]
* 14-3-3zeta (125053634): 14-3-3 protein zeta isoform X1 [K16197]
* 14-3-3epsilon (125053604): 14-3-3 protein epsilon [K06630]
* Mad (125050818): protein mothers against dpp [K04676]
* scalloped (125057709): transcriptional enhancer factor TEF-1 isoform X1 [K09448]
* hth (125054947): homeobox protein homothorax isoform X1 [K16672]
* Cyce (125059556): G1/S-specific cyclin-E isoform X1 [K06626]
* Myc (125048720): myc proto-oncogene protein [K04377]
* dally (125061831): division abnormally delayed protein isoform X1 [K02306]
* wg (125051140): protein Wnt-1 [K03209]
* vn (125060235): protein vein [K16690]
* 125057202: pro-epidermal growth factor-like [K16691]
